Erythritol degradation in Pseudooceanicola lipolyticus

Class: Carbohydrate metabolism. Proteins placed by automatic annotation (unreviewed entries).

Member: L-erythrulose-1-phosphate isomerase (EC 5.3.1.33). Genes: tpiA (CVM52_11350, A0A2M8J1C4)
  L-erythrulose 1-phosphate = D-erythrulose 4-phosphate [RHEA:49588]
